MapMan bin: RNA biosynthesis > RNA polymerase II-dependent transcription > transcription co-activation > SAGA complex > SPT recruitment module > component ADA1
Species: Medicago truncatula
Database: MapMan bin assignment (PLAZA 5.0)
Identifier: 15.3.4.3.3.2
Parent bin: RNA biosynthesis > RNA polymerase II-dependent transcription > transcription co-activation > SAGA complex > SPT recruitment module

Genes assigned to this bin (4):
Medtr1g106765, Medtr1g009690, Medtr4g095490, Medtr1g009710
